Organism: Listeria monocytogenes EGD-e, genome GCF_000196035.1 (Bacilli); 1 of 2 orthologous groups of one pathway present.

- AdhE, Succinate-semialdehyde dehydrogenase (COG1012; EC 1.2.1.16): lmo0383 (NP_463913.1, 488 aa), lmo0913 (NP_464439.1, 488 aa), lmo1165 (NP_464690.1, 469 aa), lmo1179 (NP_464704.1, 486 aa), lmo1634 (NP_465159.1, 866 aa)
Not found in this genome: PutA (COG0506)

Pathway or system: Proline degradation.
